# RNA processing > RNA modification > histidine-tRNA maturation > histidine-tRNA guanylyltransferase (ICA)

Organism: Trochodendron aralioides
Source: MapMan bin assignment (PLAZA 5.0)

Genes assigned to this bin (3):
- TAR625G1522
- TAR628G0698
- TAR628G0592

Identifier: 16.5.10.1
Parent bin: RNA processing > RNA modification > histidine-tRNA maturation
